Isopentenyl diphosphate biosynthesis via mevalonate pathway in Gulosibacter chungangensis

Class: Isoprenoid biosynthesis. Proteins placed by automatic annotation (unreviewed entries).

Other members. Genes: mvk (F8O05_03225, A0A7J5BG99), F8O05_03235 (A0A7J5BIU2)
